Pathway: Nitrogen metabolism - Vreelandella alkaliphila
KEGG pathway halk00910
Organism: Vreelandella alkaliphila (Prokaryotes > Bacteria > other Gammaproteobacteria > Vreelandella)
Genes are placed on KEGG's reference pathway by orthology. The organism may not use every step.
Class: Metabolism > Energy metabolism

[Dissimilatory nitrate reduction, nitrate => ammonia (module M00530, complete in this genome)]
Step 1: Nitrate => Nitrite. Nitrite + Acceptor + H2O <=> Nitrate + Reduced acceptor (R00798, EC 1.7.99.-). Catalysed by nitrate reductase / nitrite oxidoreductase, alpha subunit: CUU95_14515; nitrate reductase / nitrite oxidoreductase, beta subunit: narH (CUU95_14520); assimilatory nitrate reductase catalytic subunit: CUU95_01730; nitrate reductase gamma subunit: narI (CUU95_14530). Alternatively: Nitrate + Hydroquinone <=> Nitrite + Quinone + H2O (R09497, EC 1.7.5.1). Catalysed by nitrate reductase / nitrite oxidoreductase, alpha subunit: CUU95_14515; nitrate reductase / nitrite oxidoreductase, beta subunit: narH; nitrate reductase gamma subunit: narI.
Step 2: Nitrite => Ammonia. Ammonia + 3 NAD+ + 2 H2O <=> Nitrite + 3 NADH + 3 H+ (R00787, EC 1.7.1.15, 1.7.1.4). Catalysed by nitrite reductase (NADH) large subunit: CUU95_01740; nitrite reductase (NADH) small subunit: nirD (CUU95_01745); nitrite reductase [NAD(P)H] large subunit: CUU95_01735.

[Further reactions]
  Nitrite => Ammonia. Ammonia + 3 NADP+ + 2 H2O <=> Nitrite + 3 NADPH + 3 H+ (R00789, EC 1.7.1.4). Catalysed by nitrite reductase [NAD(P)H] large subunit: CUU95_01735.
  Carbamoyl phosphate => Carbamate. ATP + Carbamate <=> ADP + Carbamoyl phosphate (R01395, EC 2.7.2.2). Catalysed by carbamate kinase: arcC (CUU95_01415).
  Ammonia => L-Glutamine. ATP + L-Glutamate + Ammonia <=> ADP + Orthophosphate + L-Glutamine (R00253, EC 6.3.1.2). Catalysed by glutamine synthetase: glnA (CUU95_04700), CUU95_08385.
  L-Glutamate <=> Ammonia. L-Glutamate + NAD+ + H2O <=> 2-Oxoglutarate + Ammonia + NADH + H+ (R00243, EC 1.4.1.2). Catalysed by glutamate dehydrogenase: CUU95_00675.
  L-Glutamate <=> Ammonia. L-Glutamate + NADP+ + H2O <=> 2-Oxoglutarate + Ammonia + NADPH + H+ (R00248, EC 1.4.1.13, 1.4.1.4). Catalysed by glutamate dehydrogenase (NADP+): CUU95_12775; glutamate synthase (NADPH) large chain: CUU95_02470; glutamate synthase (NADPH) small chain: CUU95_02465.
  L-Glutamine => L-Glutamate. 2 L-Glutamate + NADP+ <=> L-Glutamine + 2-Oxoglutarate + NADPH + H+ (R00114, EC 1.4.1.13). Catalysed by glutamate synthase (NADPH) large chain: CUU95_02470; glutamate synthase (NADPH) small chain: CUU95_02465.
  CO2 => HCO3-. HCO3- + H+ <=> CO2 + H2O (R10092, EC 4.2.1.1). Catalysed by carbonic anhydrase: CUU95_15305.
  Formamide => Ammonia + Formate. Formamide + H2O <=> Formate + Ammonia (R00524, EC 3.5.1.49). Catalysed by formamidase: CUU95_06900.

[Other genes on the map]
  CUU95_01660: MFS transporter [K02575]
  CUU95_14450: NarK/NasA family nitrate transporter [K02575]
  CUU95_14460: antiporter [K02575]

[Modules complete in this genome]
  Dissimilatory nitrate reduction, nitrate => ammonia (M00530)
